Transport, extracellular in Roseomonas stagni DSM 19981
Subsystem of EMBL GEMs Roseomonas stagni DSM 19981, a genome-scale metabolic model of Roseomonas stagni DSM 19981. It holds 21 reactions and 4 genes.
The model file names no subsystems; reactions are grouped by the subsystem or pathway that their identifiers have in BiGG, VMH, KEGG or MetaCyc, so a group may be only a fragment of its pathway.

- Acetaldehyde [extracellular space] ⇌ Acetaldehyde [cytosol]. Acetaldehyde reversible transport, spontaneous (no gene).
- L-Arginine [extracellular space] ⇌ L-Arginine [cytosol]. ARGtiDF, encoded by WP_092959838.1.
- Benzoate [extracellular space] ⇌ Benzoate [cytosol]. Benzoate transport (diffusion), spontaneous (no gene).
- CO2 [extracellular space] ⇌ CO2 [cytosol]. CO2 transporter via diffusion, spontaneous (no gene).
- Deoxyadenosine [extracellular space] + H+ [extracellular space] → Deoxyadenosine [cytosol] + H+ [cytosol]. Deoxyadenosine transport in via proton symport, encoded by WP_092959574.1.
- Deoxycytidine [extracellular space] + H+ [extracellular space] → Deoxycytidine [cytosol] + H+ [cytosol]. Deoxycytidine transport in via proton symport, encoded by WP_092959574.1.
- Deoxyuridine [extracellular space] + H+ [extracellular space] → Deoxyuridine [cytosol] + H+ [cytosol]. Deoxyuridine transport in via proton symport, encoded by WP_092959574.1.
- Guanosine [extracellular space] + H+ [extracellular space] → Guanosine [cytosol] + H+ [cytosol]. Guanosine transport in via proton symport, no gene assigned.
- H2O [extracellular space] ⇌ H2O [cytosol]. H2O transport via diffusion, spontaneous (no gene).
- Hydrogen sulfide [extracellular space] ⇌ Hydrogen sulfide [cytosol]. H2St, spontaneous (no gene).
- L-Lysine [extracellular space] ⇌ L-Lysine [cytosol]. LYStiDF, encoded by WP_092959838.1.
- Sodium [cytosol] + H+ [extracellular space] → H+ [cytosol] + Sodium [extracellular space]. Sodium proton antiporter  HNA is 11, encoded by WP_092958187.1.
- Ammonium [extracellular space] ⇌ Ammonium [cytosol]. Ammonia reversible transport, spontaneous (no gene).
- Nitric oxide [extracellular space] ⇌ Nitric oxide [cytosol]. NO transport (diffusion), no gene assigned.
- O2 [extracellular space] ⇌ O2 [cytosol]. O2 transport  diffusion, spontaneous (no gene).
- Ornithine [extracellular space] ⇌ Ornithine [cytosol]. Ornithine transport via diffusion, encoded by WP_092959838.1.
- H+ [extracellular space] + L-Proline [extracellular space] ⇌ H+ [cytosol] + L-Proline [cytosol]. L proline reversible transport via proton symport, encoded by WP_092956048.1.
- Spermidine [cytosol] + H+ [extracellular space] → H+ [cytosol] + Spermidine [extracellular space]. Spermidine transport out via proton antiport, no gene assigned.
- H+ [extracellular space] + Thiamin [extracellular space] → H+ [cytosol] + Thiamin [cytosol]. Thiamine transport in via proton symport, no gene assigned.
- H+ [extracellular space] + Uridine [extracellular space] → H+ [cytosol] + Uridine [cytosol]. Uridine transport in via proton symport, encoded by WP_092959574.1.
- H+ [extracellular space] + Xanthosine [extracellular space] ⇌ H+ [cytosol] + Xanthosine [cytosol]. Xanthosine transport in via proton symport, no gene assigned.